EMBL GEMs Beijerinckia indica subsp indica ATCC 9039: Oxidative Phosphorylation
Organism: Beijerinckia indica subsp indica ATCC 9039
22 reactions and 26 genes.
The model file names no subsystems; reactions are grouped by the subsystem or pathway that their identifiers have in BiGG, VMH, KEGG or MetaCyc, so a group may be only a fragment of its pathway.

reaction | equation | compartment | EC | gene rule | PMID
CA2abc: Calcium transport via ABC system | ATP [cytosol] + H2O [cytosol] + Calcium [extracellular space] → ADP [cytosol] + Calcium [cytosol] + H+ [cytosol] + Phosphate [cytosol] | several | 3.6.3.8 | - | -
CYTBDpp: Cytochrome oxidase bd (ubiquinol-8: 2 protons) (periplasm) | 2 H+ [cytosol] + 0.5 O2 [cytosol] + Ubiquinol-8 [cytosol] → H2O [cytosol] + Ubiquinone-8 [cytosol] + 2 H+ [periplasm] | several | - | WP_012386194.1 and WP_012386195.1 | -
HYD1: Hydrogenase (ubiquinone-8: 2 protons) | 2 H+ [cytosol] + H2 [cytosol] + Ubiquinone-8 [cytosol] → Ubiquinol-8 [cytosol] + 2 H+ [extracellular space] | several | - | WP_012384149.1 and WP_012384150.1 and WP_012384151.1 | -
HYD1pp: Hydrogenase (ubiquinone-8: 2 protons) (periplasm) | 2 H+ [cytosol] + H2 [cytosol] + Ubiquinone-8 [cytosol] → Ubiquinol-8 [cytosol] + 2 H+ [periplasm] | several | - | WP_012384149.1 and WP_012384150.1 and WP_012384151.1 | -
HYD2pp: Hydrogenase (menaquinone8: 2 protons) (periplasm) | 2 H+ [cytosol] + H2 [cytosol] + Menaquinone 8 [cytosol] → Menaquinol 8 [cytosol] + 2 H+ [periplasm] | several | - | WP_012384149.1 and WP_012384150.1 and WP_012384151.1 | -
LDH_D2: D-lactate dehydrogenase | D-Lactate + Ubiquinone-8 → Pyruvate + Ubiquinol-8 | cytosol | - | WP_012386356.1 | -
L_LACD2: L-Lactate dehydrogenase (ubiquinone) | L-Lactate + Ubiquinone-8 → Pyruvate + Ubiquinol-8 | cytosol | 1.1.2.3 | WP_012385560.1 or (WP_012383568.1 and WP_012383569.1 and WP_012383570.1) | -
L_LACD3: L-Lactate dehydrogenase (menaquinone) | L-Lactate + Menaquinone 8 → Menaquinol 8 + Pyruvate | cytosol | 1.1.2.3 | WP_012385560.1 or (WP_012383568.1 and WP_012383569.1 and WP_012383570.1) | -
NADH10: NADH dehydrogenase (menaquinone-8 & 0 protons) | H+ + Menaquinone 8 + NADH → Menaquinol 8 + NAD+ | cytosol | - | WP_012384913.1 | -
NADPHQR2: NADPH Quinone Reductase (Ubiquinone-8) | H+ + NADPH + Ubiquinone-8 → NADP+ + Ubiquinol-8 | cytosol | - | WP_012383682.1 or WP_012384404.1 or WP_012385939.1 | -
NADPHQR3: NADPH Quinone Reductase (Menaquinone-8) | H+ + Menaquinone 8 + NADPH → Menaquinol 8 + NADP+ | cytosol | - | WP_012384404.1 or WP_012384913.1 | -
NADTRHD: NAD transhydrogenase | NAD+ + NADPH → NADH + NADP+ | cytosol | 1.6.1.3 | WP_012386443.1 and WP_012386445.1 | -
QRr | H+ + NADPH + Ubiquinone → NADP+ + Ubiquinol | cytosol | - | WP_012384244.1 | -
THD2: NAD(P) transhydrogenase | NADH [cytosol] + NADP+ [cytosol] + 2 H+ [extracellular space] → 2 H+ [cytosol] + NAD+ [cytosol] + NADPH [cytosol] | several | 1.6.1.1 | WP_012386443.1 and WP_012386445.1 | -
THD2pp: NAD(P) transhydrogenase (periplasm) | NADH [cytosol] + NADP+ [cytosol] + 2 H+ [periplasm] → 2 H+ [cytosol] + NAD+ [cytosol] + NADPH [cytosol] | several | 1.6.1.1 | WP_012386443.1 and WP_012386445.1 | -
TRDR: Thioredoxin reductase (NADPH) | H+ + NADPH + Oxidized thioredoxin → NADP+ + Reduced thioredoxin | cytosol | 1.8.1.9 | WP_012384887.1 or WP_012385311.1 or WP_041778242.1 or (WP_012385151.1 and WP_041778242.1) or (WP_012385712.1 and WP_041778242.1) | -
CYO1a | 2 H+ [cytosol] + 2 Ferricytochrome c [cytosol] + Ubiquinol [cytosol] → 2 H+ [extracellular space] + 2 Ferrocytochrome c C42H53FeN8O6S2 [cytosol] + Ubiquinone [cytosol] | several | - | - | -
CYO1b | 0.5 O2 + 2 Ferrocytochrome c C42H53FeN8O6S2 → H2O + 2 Ferricytochrome c | cytosol | - | WP_012383732.1 and WP_012383733.1 and WP_012383736.1 and WP_012383737.1 | -
DMSOR2e: Dimethyl sulfoxide reductase (Demethylmenaquinol 8) | 2-Demethylmenaquinol 8 [cytosol] + Dimethyl sulfoxide [extracellular space] → 2-Demethylmenaquinone 8 [cytosol] + Dimethyl sulfide [extracellular space] + H2O [extracellular space] | several | - | - | -
HYD3: Hydrogenase (Demethylmenaquinone-8: 2 protons) | 2-Demethylmenaquinone 8 [cytosol] + 2 H+ [cytosol] + H2 [cytosol] → 2-Demethylmenaquinol 8 [cytosol] + 2 H+ [extracellular space] | several | 1.18.99.1 | WP_012384149.1 and WP_012384150.1 and WP_012384151.1 | -
HYD3pp: Hydrogenase (Demethylmenaquinone-8: 2 protons) (periplasm) | 2-Demethylmenaquinone 8 [cytosol] + 2 H+ [cytosol] + H2 [cytosol] → 2-Demethylmenaquinol 8 [cytosol] + 2 H+ [periplasm] | several | 1.18.99.1 | WP_012384149.1 and WP_012384150.1 and WP_012384151.1 | -
NADPHQR4: NADPH Quinone Reductase (2-Demethylmenaquinone-8) | 2-Demethylmenaquinone 8 + H+ + NADPH → 2-Demethylmenaquinol 8 + NADP+ | cytosol | - | WP_012384404.1 | -

Genes: WP_012383732.1, WP_012383733.1, WP_012383736.1, WP_012383737.1, WP_012386194.1, WP_012386195.1, WP_012384149.1, WP_012384150.1, WP_012384151.1, WP_012386356.1, WP_012385560.1, WP_012383568.1, WP_012383569.1, WP_012383570.1, WP_012384913.1, WP_012383682.1, WP_012384404.1, WP_012385939.1, WP_012386443.1, WP_012386445.1, WP_012384244.1, WP_012384887.1, WP_012385311.1, WP_041778242.1, WP_012385151.1, WP_012385712.1